1-deoxy-D-xylulose 5-phosphate biosynthesis in Streptomyces azureus

Class: Metabolic intermediate biosynthesis. Proteins placed by automatic annotation (unreviewed entries).

Sub-pathway: 1-deoxy-D-xylulose 5-phosphate from D-glyceraldehyde 3-phosphate and pyruvate
Step 1 of 1: 1-deoxy-D-xylulose-5-phosphate synthase (EC 2.2.1.7). Genes: dxs (SAZU_5281, A0A0K8PSN2), dxs (SAZU_7567, A0A0K8PY91)
  D-glyceraldehyde 3-phosphate + pyruvate + H(+) = 1-deoxy-D-xylulose 5-phosphate + CO2 [RHEA:12605]
